A KEGG organism pathway
Organism: Shimwellia blattae (Prokaryotes > Bacteria > Enterobacteria > Shimwellia)
Genes are placed on KEGG's reference pathway by orthology. The organism may not use every step.

## Reaction sequence 1
1) Catechol => cis,cis-Muconate. Catechol + Oxygen <=> cis,cis-Muconate (R00817, EC 1.13.11.1). Catalysed by catechol 1,2-dioxygenase: EBL_c18120.
2) cis,cis-Muconate <=> (S)-5-Oxo-2,5-dihydrofuran-2-acetate (R06989, EC 5.5.1.1). Catalysed by muconate cycloisomerase: EBL_c18100.
3) (S)-5-Oxo-2,5-dihydrofuran-2-acetate <=> 2-Oxo-2,3-dihydrofuran-5-acetate (R06990, EC 5.3.3.4). Catalysed by muconolactone D-isomerase: EBL_c18110.
4) 2-Oxo-2,3-dihydrofuran-5-acetate => 3-Oxoadipate. 2-Oxo-2,3-dihydrofuran-5-acetate + H2O <=> 3-Oxoadipate (R02991, EC 3.1.1.24). Catalysed by 3-oxoadipate enol-lactonase: EBL_c18090.

## Further reactions
  Cyclohexane-1-carboxylate => trans-4-Hydroxycyclohexanecarboxylate. Cyclohexane-1-carboxylate + 2 Reduced ferredoxin + Oxygen + 2 H+ <=> trans-4-Hydroxycyclohexanecarboxylate + 2 Oxidized ferredoxin + H2O (R13327, EC 1.14.15.40). Catalysed by 3-phenylpropionate/trans-cinnamate dioxygenase ferredoxin reductase component: EBL_c05880; ferredoxin, 2Fe-2S: fdx (EBL_c10330).
  2-Hydroxy-2,4-pentadienoate => 4-Hydroxy-2-oxopentanoate. 2-Hydroxy-2,4-pentadienoate + H2O <=> 4-Hydroxy-2-oxopentanoate (R02601, EC 4.2.1.80). Catalysed by 2-keto-4-pentenoate hydratase: mhpD (EBL_c20010).
  4-Hydroxy-2-oxopentanoate => Acetaldehyde + Pyruvate. Acetaldehyde + Pyruvate <=> 4-Hydroxy-2-oxopentanoate (R00750, EC 4.1.3.39). Catalysed by 4-hydroxy 2-oxovalerate aldolase: mhpE (EBL_c19990).
  Acetaldehyde <=> Acetyl-CoA. Acetaldehyde + CoA + NAD+ <=> Acetyl-CoA + NADH + H+ (R00228, EC 1.2.1.10). Catalysed by acetaldehyde dehydrogenase: mhpF (EBL_c20000).
  2-Hydroxymuconate <=> gamma-Oxalocrotonate (R03966, EC 5.3.2.6). Catalysed by 4-oxalocrotonate tautomerase: EBL_c19580.
  Benzene-1,2,4-triol => 3-Hydroxy-cis,cis-muconate. Benzene-1,2,4-triol + Oxygen <=> 3-Hydroxy-cis,cis-muconate (R04061, EC 1.13.11.37). Catalysed by hydroxyquinol 1,2-dioxygenase: EBL_c11380.
  2-Maleylacetate => 3-Oxoadipate. 3-Oxoadipate + NAD+ <=> 2-Maleylacetate + NADH + H+ (R02988, EC 1.3.1.32). Catalysed by maleylacetate reductase: EBL_c11390.
  3-Oxoadipate => 3-Oxoadipyl-CoA. Succinyl-CoA + 3-Oxoadipate <=> Succinate + 3-Oxoadipyl-CoA (R02990, EC 2.8.3.6). Catalysed by 3-oxoadipate CoA-transferase, alpha subunit: EBL_c18060; 3-oxoadipate CoA-transferase, beta subunit: EBL_c18070.
  3-Oxoadipyl-CoA => Succinyl-CoA + Acetyl-CoA. Succinyl-CoA + Acetyl-CoA <=> CoA + 3-Oxoadipyl-CoA (R00829, EC 2.3.1.16, 2.3.1.174). Catalysed by acetyl-CoA acyltransferase: fadI (EBL_c12130), fadA (EBL_c37470); 3-oxoadipyl-CoA thiolase: EBL_c18080.
  2-Maleylacetate => 3-Oxoadipate. 3-Oxoadipate + NADP+ <=> 2-Maleylacetate + NADPH + H+ (R02989, EC 1.3.1.32). Catalysed by maleylacetate reductase: EBL_c11390.
  Parapyruvate => Pyruvate. Parapyruvate <=> 2 Pyruvate (R00008, EC 4.1.3.17). Catalysed by 4-hydroxy-4-methyl-2-oxoglutarate aldolase: EBL_c07060.
  4-Hydroxybenzoyl-CoA => 4-Hydroxybenzoate. 4-Hydroxybenzoyl-CoA + H2O <=> 4-Hydroxybenzoate + CoA (R01301, EC 3.1.2.23). Catalysed by 4-hydroxybenzoyl-CoA thioesterase: EBL_c27880.
  3-Hydroxypimeloyl-CoA => 3-Oxopimeloyl-CoA. 3-Hydroxypimeloyl-CoA + NAD+ <=> 3-Oxopimeloyl-CoA + NADH + H+ (R05305, EC 1.1.1.35). Catalysed by 3-hydroxyacyl-CoA dehydrogenase / enoyl-CoA hydratase / 3-hydroxybutyryl-CoA epimerase: fadJ (EBL_c12140); 3-hydroxyacyl-CoA dehydrogenase / enoyl-CoA hydratase / 3-hydroxybutyryl-CoA epimerase / enoyl-CoA isomerase: fadB (EBL_c37460).
  3-Oxopimeloyl-CoA => Glutaryl-CoA. 3-Oxopimeloyl-CoA + CoA <=> Glutaryl-CoA + Acetyl-CoA (R05586, EC 2.3.1.16). Catalysed by acetyl-CoA acyltransferase: fadI, fadA.
  Crotonoyl-CoA => (S)-3-Hydroxybutanoyl-CoA. (S)-3-Hydroxybutanoyl-CoA <=> Crotonoyl-CoA + H2O (R03026, EC 4.2.1.17). Catalysed by enoyl-CoA hydratase: paaF (EBL_c16610); 3-hydroxyacyl-CoA dehydrogenase / enoyl-CoA hydratase / 3-hydroxybutyryl-CoA epimerase: fadJ; 3-hydroxyacyl-CoA dehydrogenase / enoyl-CoA hydratase / 3-hydroxybutyryl-CoA epimerase / enoyl-CoA isomerase: fadB.
  (S)-3-Hydroxybutanoyl-CoA => Acetoacetyl-CoA. (S)-3-Hydroxybutanoyl-CoA + NADP+ <=> Acetoacetyl-CoA + NADPH + H+ (R01976, EC 1.1.1.157). Catalysed by 3-hydroxybutyryl-CoA dehydrogenase: paaH (EBL_c16630).
  Acetoacetyl-CoA => Acetyl-CoA. 2 Acetyl-CoA <=> CoA + Acetoacetyl-CoA (R00238, EC 2.3.1.16, 2.3.1.9). Catalysed by acetyl-CoA C-acetyltransferase: thlA (EBL_c31010), yqeF (EBL_c07850); acetyl-CoA acyltransferase: fadI, fadA.
  3-Hydroxybenzoate => 2,5-Dihydroxybenzoate. 3-Hydroxybenzoate + Oxygen + NADH + H+ <=> 2,5-Dihydroxybenzoate + NAD+ + H2O (R02589, EC 1.14.13.24). Catalysed by 3-hydroxybenzoate 6-monooxygenase: EBL_c13690.
  4-Carboxy-4-hydroxy-2-oxoadipate <=> Oxaloacetate + Pyruvate (R00350, EC 4.1.3.17). Catalysed by 4-hydroxy-4-methyl-2-oxoglutarate aldolase: EBL_c07060.
  Benzoate => (1R,6S)-1,6-Dihydroxycyclohexa-2,4-diene-1-carboxylate. Benzoate + NADH + H+ + Oxygen <=> (1R,6S)-1,6-Dihydroxycyclohexa-2,4-diene-1-carboxylate + NAD+ (R05621, EC 1.14.12.10). Catalysed by benzoate/toluate 1,2-dioxygenase subunit alpha: EBL_c18130; benzoate/toluate 1,2-dioxygenase subunit beta: EBL_c18140; benzoate/toluate 1,2-dioxygenase reductase component: EBL_c18150.
  (1R,6S)-1,6-Dihydroxycyclohexa-2,4-diene-1-carboxylate => Catechol. (1R,6S)-1,6-Dihydroxycyclohexa-2,4-diene-1-carboxylate + NAD+ <=> Catechol + NADH + CO2 + H+ (R00813, EC 1.3.1.25). Catalysed by dihydroxycyclohexadiene carboxylate dehydrogenase: EBL_c18160.
  Benzoate => (1R,6S)-1,6-Dihydroxycyclohexa-2,4-diene-1-carboxylate. Benzoate + NADPH + H+ + Oxygen <=> (1R,6S)-1,6-Dihydroxycyclohexa-2,4-diene-1-carboxylate + NADP+ (R05622, EC 1.14.12.10). Catalysed by benzoate/toluate 1,2-dioxygenase subunit alpha: EBL_c18130; benzoate/toluate 1,2-dioxygenase subunit beta: EBL_c18140; benzoate/toluate 1,2-dioxygenase reductase component: EBL_c18150.
  2,6-Dihydroxybenzoate => Resorcinol. 2,6-Dihydroxybenzoate <=> Resorcinol + CO2 (R11353, EC 4.1.1.103). Catalysed by gamma-resorcylate decarboxylase: EBL_c04090, EBL_c36970.

Name of this pathway: Benzoate degradation - Shimwellia blattae
KEGG pathway ebt00362
Class: Metabolism > Xenobiotics biodegradation and metabolism

## Modules complete in this genome
  Benzoate degradation, benzoate => catechol / methylbenzoate => methylcatechol (M00551)
  Catechol ortho-cleavage, catechol => 3-oxoadipate (M00568)
